Ubiquinone biosynthesis in Lomentospora prolificans

Class: Cofactor biosynthesis. Proteins placed by automatic annotation (unreviewed entries).

Member: 2-methoxy-6-polyprenyl-1,4-benzoquinol methylase (EC 2.1.1.201). Genes: COQ5 (jhhlp_003202, A0A2N3NG67)
  a 2-methoxy-6-(all-trans-polyprenyl)benzene-1,4-diol + S-adenosyl-L-methionine = a 5-methoxy-2-methyl-3-(all-trans-polyprenyl)benzene-1,4-diol + S-adenosyl-L-homocysteine + H(+) [RHEA:28286]
Member: 3-demethylubiquinol 3-O-methyltransferase (EC 2.1.1.64); polyprenyldihydroxybenzoate methyltransferase (EC 2.1.1.114). Genes: COQ3 (jhhlp_003149, A0A2N3NFZ4)
  a 3-demethylubiquinol + S-adenosyl-L-methionine = a ubiquinol + S-adenosyl-L-homocysteine + H(+) [RHEA:44380]
  a 3-demethylubiquinone + S-adenosyl-L-methionine = a ubiquinone + S-adenosyl-L-homocysteine [RHEA:81215]
  a 3,4-dihydroxy-5-(all-trans-polyprenyl)benzoate + S-adenosyl-L-methionine = a 4-hydroxy-3-methoxy-5-(all-trans-polyprenyl)benzoate + S-adenosyl-L-homocysteine + H(+) [RHEA:44452]
Member: 4-hydroxybenzoate polyprenyltransferase (EC 2.5.1.39). Genes: jhhlp_000441 (A0A2N3NKZ1)
  an all-trans-polyprenyl diphosphate + 4-hydroxybenzoate = a 4-hydroxy-3-(all-trans-polyprenyl)benzoate + diphosphate [RHEA:44504]
Member: 3-demethoxyubiquinol 3-hydroxylase (EC 1.14.99.60). Genes: COQ7 (jhhlp_006425, A0A2N3N5X6)
  a 5-methoxy-2-methyl-3-(all-trans-polyprenyl)benzene-1,4-diol + AH2 + O2 = a 3-demethylubiquinol + A + H2O [RHEA:50908]
Member: 4-hydroxy-3-methoxy-5-polyprenylbenzoate decarboxylase (EC 4.1.1.130). Genes: COQ4 (jhhlp_001377, A0A2N3NI45)
  a 4-hydroxy-3-methoxy-5-(all-trans-polyprenyl)benzoate + H(+) = a 2-methoxy-6-(all-trans-polyprenyl)phenol + CO2 [RHEA:81179]
Member: 4-hydroxy-3-polyprenylbenzoate 5-hydroxylase (EC 1.14.15.45); 2-methoxy-6-polyprenylphenol 4-hydroxylase (EC 1.14.15.46). Genes: COQ6 (jhhlp_007212, A0A2N3N210)
  a 4-hydroxy-3-(all-trans-polyprenyl)benzoate + 2 reduced [2Fe-2S]-[ferredoxin] + O2 + 2 H(+) = a 3,4-dihydroxy-5-(all-trans-polyprenyl)benzoate + 2 oxidized [2Fe-2S]-[ferredoxin] + H2O [RHEA:81195]
  a 2-methoxy-6-(all-trans-polyprenyl)phenol + 2 reduced [2Fe-2S]-[ferredoxin] + O2 + 2 H(+) = a 2-methoxy-6-(all-trans-polyprenyl)benzene-1,4-diol + 2 oxidized [2Fe-2S]-[ferredoxin] + H2O [RHEA:81183]
Other members. Genes: jhhlp_005674 (A0A2N3N3S4)
